Organism: Homo sapiens

Components:
- UGT1A7 (UDP-glucuronosyltransferase 1A7, UniProt Q9HAW7)
- UGT1A10 (UDP-glucuronosyltransferase 1A10, UniProt Q9HAW8)
- UGT1A8 (UDP-glucuronosyltransferase 1A8, UniProt Q9HAW9)

hu.MAP: huMAP3_03523.1
Evidence: machine learning method evidence used in automatic assertion (ECO:0008004)

Complex: Predicted complex UGT1A10-UGT1A7-UGT1A8
Complex Portal accession: CPX-24107